AMP biosynthesis via salvage pathway in Staphylococcus carnosus subsp. carnosus TM300

Class: Purine metabolism. Proteins placed by automatic annotation (unreviewed entries).

Sub-pathway: AMP from ADP
Step 1 of 1: adenylate kinase (EC 2.7.4.3). Genes: adk (Sca_1714, B9DM56)
  AMP + ATP = 2 ADP [RHEA:12973]
